A KEGG organism pathway
Organism: Humulus lupulus (common hop) (Eukaryotes > Plants > Eudicots > Hemp family)
The steps and any description are KEGG's general ones. This genome's genes are matched to them by orthology.
Only part of this genome's gene assignments is listed here.

[Interactions and regulation (reference wiring, genes placed by orthology)]
133805104 [MEKK1] indirectly activates 133805104 [MEKK1].
133821832 [MKK4_5] activates 133805104 [MEKK1] and 133788496 [MPK3]/133796569 [MPK6] by phosphorylation.
133788496 [MPK3]/133796569 [MPK6] indirectly activates 133796771 [WRKY22]/133778500 [WRKY29].
133785773 [OXI1] indirectly activates 133788496 [MPK3]/133796569 [MPK6].
133818200 [MKK3] activates 133812680 [MPK7_14] by phosphorylation.
133818200 [MKK3] activates 133796569 [MPK6] by phosphorylation.
133829029 [CALM] activates 133831632 [MPK8].
133831632 [MPK8] indirectly represses expression of 133830686 [RBOH].
133830686 [RBOH] indirectly induces expression of 133785773 [OXI1].
133818200 [MKK3] activates 133831632 [MPK8] by phosphorylation.

[Genes]
133829029: probable calcium-binding protein CML45 [K02183]
133821832: mitogen-activated protein kinase kinase 4/5 [K13413; EC 2.7.12.2]
133805104: mitogen-activated protein kinase kinase kinase 1 [K13414; EC 2.7.11.25]
133796771: WRKY transcription factor 22 [K13425]
133778500: WRKY transcription factor 29 [K13426]
133830686: respiratory burst oxidase homolog protein A-like [K13447; EC 1.6.3.-, 1.11.1.-]
133778052: serine/threonine-protein kinase SAPK3-like [K14498; EC 2.7.11.1]
133782133: serine/threonine-protein kinase SRK2A isoform X1 [K14498; EC 2.7.11.1]
133790207: serine/threonine-protein kinase SAPK7-like [K14498; EC 2.7.11.1]
133796569: mitogen-activated protein kinase 6 [K14512; EC 2.7.11.24]
133801694: copper-transporting ATPase RAN1 isoform X1 [K17686; EC 7.2.2.8]
133788496: mitogen-activated protein kinase 3 [K20536; EC 2.7.11.24]
133812680: mitogen-activated protein kinase 7/14 [K20537; EC 2.7.11.24]
133831632: mitogen-activated protein kinase 8 [K20538; EC 2.7.11.24]
133822855: mulatexin-like [K20547; EC 3.2.1.14]
133790787: 5'-3' exoribonuclease 4 [K20553; EC 3.1.13.-]
133818200: mitogen-activated protein kinase kinase 3 [K20607; EC 2.7.12.2]
133785773: serine/threonine-protein kinase OXI1 [K20714; EC 2.7.11.1]
133807138: LRR receptor-like serine/threonine-protein kinase ERECTA [K20718; EC 2.7.11.1]

The pathway described above: MAPK signaling pathway - plant - Humulus lupulus (common hop)
KEGG pathway hlp04016
Class: Environmental Information Processing > Signal transduction
